Betaine biosynthesis via choline pathway in Salibaculum griseiflavum

Class: Amine and polyamine biosynthesis. Proteins placed by automatic annotation (unreviewed entries).

Sub-pathway: betaine aldehyde from choline (cytochrome c reductase route)
Step 1 of 1: choline dehydrogenase (EC 1.1.99.1). Genes: betA (DFK10_13935, A0A2V1P2L3)
  choline + A = betaine aldehyde + AH2 [RHEA:17433]

Sub-pathway: betaine from betaine aldehyde
Step 1 of 1: betaine-aldehyde dehydrogenase (EC 1.2.1.8). Genes: betB (DFK10_13940, A0A2V1P0C0)
  betaine aldehyde + NAD(+) + H2O = glycine betaine + NADH + 2 H(+) [RHEA:15305]

Not placed at a step:
Other members. Genes: betI (DFK10_13950, A0A2V1P0B2)
